Organism: Pleionea mediterranea. Proteins placed by automatic annotation (unreviewed entries).

Sub-pathway: L-histidine from 5-phospho-alpha-D-ribose 1-diphosphate
Step 1 of 9: ATP phosphoribosyltransferase (EC 2.4.2.17). Genes: C8D97_10611 (A0A316FPW5)
  1-(5-phospho-beta-D-ribosyl)-ATP + diphosphate = 5-phospho-alpha-D-ribose 1-diphosphate + ATP [RHEA:18473]
Step 3 of 9: phosphoribosyl-AMP cyclohydrolase (EC 3.5.4.19); phosphoribosyl-ATP diphosphatase (EC 3.6.1.31). Genes: C8D97_1066 (A0A316FQ25)
  1-(5-phospho-beta-D-ribosyl)-5'-AMP + H2O = 1-(5-phospho-beta-D-ribosyl)-5-[(5-phospho-beta-D-ribosylamino)methylideneamino]imidazole-4-carboxamide [RHEA:20049]
  1-(5-phospho-beta-D-ribosyl)-ATP + H2O = 1-(5-phospho-beta-D-ribosyl)-5'-AMP + diphosphate + H(+) [RHEA:22828]
Step 5 of 9: imidazole glycerol-phosphate synthase (EC 4.3.2.10). Genes: hisF (C8D97_1067, A0A316FSX1)
  5-[(5-phospho-1-deoxy-D-ribulos-1-ylimino)methylamino]-1-(5-phospho-beta-D-ribosyl)imidazole-4-carboxamide + L-glutamine = D-erythro-1-(imidazol-4-yl)glycerol 3-phosphate + 5-amino-1-(5-phospho-beta-D-ribosyl)imidazole-4-carboxamide + L-glutamate + H(+) [RHEA:24793]
Step 5 of 9: imidazole glycerol-phosphate synthase (EC 4.3.2.10); glutaminase (EC 3.5.1.2). Genes: C8D97_1068 (A0A316FPL7)
  5-[(5-phospho-1-deoxy-D-ribulos-1-ylimino)methylamino]-1-(5-phospho-beta-D-ribosyl)imidazole-4-carboxamide + L-glutamine = D-erythro-1-(imidazol-4-yl)glycerol 3-phosphate + 5-amino-1-(5-phospho-beta-D-ribosyl)imidazole-4-carboxamide + L-glutamate + H(+) [RHEA:24793]
  L-glutamine + H2O = L-glutamate + NH4(+) [RHEA:15889]
Step 6 of 9: imidazoleglycerol-phosphate dehydratase (EC 4.2.1.19). Genes: hisB (C8D97_1069, A0A316FRC7)
  D-erythro-1-(imidazol-4-yl)glycerol 3-phosphate = 3-(imidazol-4-yl)-2-oxopropyl phosphate + H2O [RHEA:11040]

Pathway: L-histidine biosynthesis (amino-acid biosynthesis) in Pleionea mediterranea.
